Alanine and Aspartate Metabolism in Deefgea rivuli DSM 18356
Subsystem of EMBL GEMs Deefgea rivuli DSM 18356, a genome-scale metabolic model of Deefgea rivuli DSM 18356. It holds 9 reactions and 12 genes.
The model file names no subsystems; reactions are grouped by the subsystem or pathway that their identifiers have in BiGG, VMH, KEGG or MetaCyc, so a group may be only a fragment of its pathway.

1. Alanine racemase, EC 5.1.1.1
   L-Alanine <=> D-Alanine  (cytosol)
   Genes: WP_027469047.1

2. D-Amino acid dehydrogenase, EC 1.4.99.1
   D-Alanine + Flavin adenine dinucleotide oxidized + H2O => Flavin adenine dinucleotide reduced + Ammonium + Pyruvate  (cytosol)
   Genes: WP_027468680.1

3. L-alanine transaminase, EC 2.6.1.2
   2-Oxoglutarate + L-Alanine <=> L-Glutamate + Pyruvate  (cytosol)
   Genes: WP_027468852.1 or WP_027469065.1

4. Aspartate transaminase, EC 2.6.1.1
   2-Oxoglutarate + L-Aspartate <=> L-Glutamate + Oxaloacetate  (cytosol)
   Genes: WP_027467374.1 or WP_027468487.1 or WP_027469065.1 or WP_051534595.1

5. E L-alanine-alpha-keto acid aminotransferase, EC 2.6.1.12
   L-Alanine + Oxaloacetate <=> L-Aspartate + Pyruvate  (cytosol)
   Genes: WP_027468490.1

6. L-aspartate oxidase, EC 1.4.3.2
   L-Aspartate + H2O + O2 => Hydrogen peroxide + Ammonium + Oxaloacetate  (cytosol)
   Genes: WP_027467541.1

7. Aspartate semialdehyde dehydrogenase  irreversible, EC 1.2.1.11
   4-Phospho-L-aspartate + H+ + Nicotinamide adenine dinucleotide phosphate - reduced => L-Aspartate 4-semialdehyde + Nicotinamide adenine dinucleotide phosphate + Phosphate  (cytosol)
   Genes: WP_027468970.1

8. L-asparaginase, EC 3.5.1.38
   L-Asparagine + H2O => L-Aspartate + Ammonium  (cytosol)
   Genes: WP_027470091.1 or WP_051534753.1

9. L-asparaginase, EC 3.5.1.38
   L-Asparagine + H2O => L-Aspartate + Ammonium  (periplasm)
   Genes: WP_027470091.1 or WP_051534753.1

Genes: WP_027469047.1, WP_027468852.1, WP_027469065.1, WP_027468970.1, WP_027470091.1, WP_051534753.1, WP_027467541.1, WP_027467374.1, WP_027468487.1, WP_051534595.1, WP_027468490.1, WP_027468680.1